vitamin K cycle pathway
Rattus rattus, Rat Genome Database Pathway Ontology annotations

The vitamin K cycle is an essential aspect of its metabolism. The carboxylation of glutamate residues in vitamin K-dependent (VKD) proteins, necessary for their function, requires a reduced form of vitamin K as a cofactor. The resulting oxidized compound is converted back to the reduced form via a two-step reduction reaction. Natural and synthetic antagonists block the cycle and thus, the VKD protein modification. VKD proteins include coagulation factors; antagonists are used as anti-coagulation, anti-thrombotic agents.

Identifier: PW:0002592
Parent terms: is a vitamin K metabolic pathway
Evidence codes: ISO sequence orthology

Genes annotated directly (1):
- Vkorc1 (vitamin K epoxide reductase complex subunit 1): ISO PMID:26663892
